Photosynthesis > photophosphorylation > ATP synthase complex > membrane CF0 subcomplex > subunit a
Glycine max, MapMan bin assignment (MapMan store resource 533)

Identifier: 1.1.9.1.1
Parent bin: Photosynthesis > photophosphorylation > ATP synthase complex > membrane CF0 subcomplex

Genes assigned to this bin (1):
- atpI (ATPase IV subunit)
